A KEGG organism pathway
Organism: Lawsonia intracellularis N343 (Prokaryotes > Bacteria > Thermodesulfobacteriota > Lawsonia)
Genes are placed on KEGG's reference pathway by orthology. The organism may not use every step.

## Reaction sequence 1 (genes listed for only part of it)
1) UDP-N-acetyl-alpha-D-glucosamine => UDP-3-O-(3-hydroxytetradecanoyl)-N-acetylglucosamine. (3R)-3-Hydroxytetradecanoyl-[acyl-carrier protein] + UDP-N-acetyl-alpha-D-glucosamine <=> Acyl-carrier protein + UDP-3-O-(3-hydroxytetradecanoyl)-N-acetylglucosamine (R04567, EC 2.3.1.129). Catalysed by UDP-N-acetylglucosamine acyltransferase: lpxA (LAW_01057).
2) UDP-3-O-(3-hydroxytetradecanoyl)-N-acetylglucosamine => UDP-3-O-(3-hydroxytetradecanoyl)-D-glucosamine. UDP-3-O-(3-hydroxytetradecanoyl)-N-acetylglucosamine + H2O <=> UDP-3-O-(3-hydroxytetradecanoyl)-D-glucosamine + Acetate (R04587, EC 3.5.1.108). Catalysed by UDP-3-O-[3-hydroxymyristoyl] N-acetylglucosamine deacetylase: lpxC (LAW_00647).
3) UDP-3-O-(3-hydroxytetradecanoyl)-D-glucosamine => UDP-2,3-bis(3-hydroxytetradecanoyl)glucosamine. UDP-3-O-(3-hydroxytetradecanoyl)-D-glucosamine + (3R)-3-Hydroxytetradecanoyl-[acyl-carrier protein] <=> UDP-2,3-bis(3-hydroxytetradecanoyl)glucosamine + Acyl-carrier protein (R04550, EC 2.3.1.191). Catalysed by UDP-3-O-[3-hydroxymyristoyl] glucosamine N-acyltransferase: lpxD (LAW_01059).
4) UDP-2,3-bis(3-hydroxytetradecanoyl)glucosamine => Lipid X. UDP-2,3-bis(3-hydroxytetradecanoyl)glucosamine + H2O <=> UMP + Lipid X (R04549, EC 3.6.1.54). Catalysed by UDP-2,3-diacylglucosamine hydrolase: LAW_01160.
5) UDP-2,3-bis(3-hydroxytetradecanoyl)glucosamine + Lipid X => Lipid A disaccharide. UDP-2,3-bis(3-hydroxytetradecanoyl)glucosamine + Lipid X <=> UDP + Lipid A disaccharide (R04606, EC 2.4.1.182). Catalysed by lipid-A-disaccharide synthase: lpxB (LAW_01094).
6) Lipid A disaccharide => 2,3,2'3'-Tetrakis(3-hydroxytetradecanoyl)-D-glucosaminyl-1,6-beta-D-glucosamine 1,4'-bisphosphate. ATP + Lipid A disaccharide <=> ADP + 2,3,2'3'-Tetrakis(3-hydroxytetradecanoyl)-D-glucosaminyl-1,6-beta-D-glucosamine 1,4'-bisphosphate (R04657, EC 2.7.1.130). Catalysed by tetraacyldisaccharide 4'-kinase: lpxK (LAW_00614).
7) 2,3,2'3'-Tetrakis(3-hydroxytetradecanoyl)-D-glucosaminyl-1,6-beta-D-glucosamine 1,4'-bisphosphate => 3-Deoxy-D-manno-octulosonyl-lipid IV(A). 2,3,2'3'-Tetrakis(3-hydroxytetradecanoyl)-D-glucosaminyl-1,6-beta-D-glucosamine 1,4'-bisphosphate + CMP-3-deoxy-D-manno-octulosonate <=> 3-Deoxy-D-manno-octulosonyl-lipid IV(A) + CMP (R04658, EC 2.4.99.12). Catalysed by 3-deoxy-D-manno-octulosonic-acid transferase: kdtA (LAW_00705).
8) 3-Deoxy-D-manno-octulosonyl-lipid IV(A) => KDO2-lipid IVA. 3-Deoxy-D-manno-octulosonyl-lipid IV(A) + CMP-3-deoxy-D-manno-octulosonate <=> KDO2-lipid IVA + CMP (R05074, EC 2.4.99.13). Catalysed by 3-deoxy-D-manno-octulosonic-acid transferase: kdtA.
9) KDO2-lipid IVA => Lauroyl-KDO2-lipid IV(A). Dodecanoyl-[acyl-carrier protein] + KDO2-lipid IVA <=> Lauroyl-KDO2-lipid IV(A) + Acyl-carrier protein (R05146, EC 2.3.1.241). Catalysed by Kdo2-lipid IVA lauroyltransferase/acyltransferase: htrB (LAW_00900).
10) Lauroyl-KDO2-lipid IV(A) => KDO2-lipid A. Reaction R05075. No gene is listed for this step.

## Further reactions
  Octadecanoyl-[acyl-carrier protein] + H. pylori KDO2-lipid IVA <=> Stearoyl-KDO2-lipid IVA + Acyl-carrier protein (R12193, EC 2.3.1.-). Catalysed by Kdo2-lipid IVA lauroyltransferase/acyltransferase: htrB.
  3-Deoxy-D-manno-octulosonyl-lipid IV(A) + CMP-3-deoxy-D-manno-octulosonate <=> Di[3-deoxy-D-manno-octulosonyl]-lipid IV(A) + CMP (R06285, EC 2.4.99.13). Catalysed by 3-deoxy-D-manno-octulosonic-acid transferase: kdtA.

## Other genes on the map
  LAW_00724: glycosyltransferase [K02843; EC 2.4.99.24]
  LAW_00876: glycosyltransferase [K02844; EC 2.4.1.-]

Name of this pathway: Lipopolysaccharide biosynthesis - Lawsonia intracellularis N343
KEGG pathway lir00540
Class: Metabolism > Glycan biosynthesis and metabolism
